Organism: Peptostreptococcus porci. Proteins placed by automatic annotation (unreviewed entries).

Member: UDP-N-acetylglucosamine diphosphorylase (EC 2.7.7.23); glucosamine-1-phosphate N-acetyltransferase (EC 2.3.1.157). Genes: glmU (FYJ71_05785, A0A6N7XDQ1)
  N-acetyl-alpha-D-glucosamine 1-phosphate + UTP + H(+) = UDP-N-acetyl-alpha-D-glucosamine + diphosphate [RHEA:13509]
  alpha-D-glucosamine 1-phosphate + acetyl-CoA = N-acetyl-alpha-D-glucosamine 1-phosphate + CoA + H(+) [RHEA:13725]

Pathway: LPS lipid A biosynthesis (bacterial outer membrane biogenesis) in Peptostreptococcus porci.
